Organism: Sordaria macrospora k-hell. Proteins placed by automatic annotation (unreviewed entries).

Sub-pathway: 7,8-dihydroneopterin triphosphate from GTP
Step 1 of 1: GTP cyclohydrolase I (EC 3.5.4.16). Genes: SMAC_09143 (F7W897)
  GTP + H2O = 7,8-dihydroneopterin 3'-triphosphate + formate + H(+) [RHEA:17473]

Pathway: 7,8-dihydroneopterin triphosphate biosynthesis (cofactor biosynthesis) in Sordaria macrospora k-hell.
